oxalate degradation VI

Organism: Hordeum vulgare subsp. vulgare
Source: BarleyCyc enzyme list, placed on PMN pathways by enzyme name (computationally predicted pathway/genome database)

Identifier: PWY-7985
Pathway class: Oxalate Degradation
Evidence in the reference record: computational

Summary (from the reference record of this pathway):
Oxalate is the most oxidized two-carbon compound. It is made in high concentrations by some plants and fungi and can reach high micromolar concentrations in soil. Oxalate is toxic to mammals but is metabolized by many bacteria and plants by various pathways. In high concentrations, it causes death in humans and animals because of its corrosive effects, while smaller amounts can cause various pathological disorders, including hyperoxaluria, calcium oxalate stones, pyridoxine deficiency, and even renal failure. In oxalate-accumulating plants, calcium oxalate crystal accumulation occurs in specialized idioblast cells. The crystals are thought to deter herbivore feeding [PMID 16514014] and may also serve a role in regulating free calcium levels [PMID 15862089]. EC 6.2.1.8, oxalate—CoA ligase, the key enzyme in this pathway, was originally reported from extracts of seeds from peas [PMID 13705596, 16655888] and eventually also from lupin, pumpkin and wheat germ [PMID 4288975]. The AAE3 gene that encodes the enzyme in Arabidopsis thaliana was discovered many years later. Assays with several carboxylic and fatty acids yielded very low activity, indicating that the enzyme is highly specific for oxalate. Two mutant strains were shown to have three-fold higher levels of oxalate compared with the wild type and to have reduced and delayed germination, indicating that the enzyme is required in Arabidopsis for oxalate degradation [PMID 22447686]. Studies of the orthologous enzyme from yeast suggested that the enzyme catalyzes the first step in an oxalate degradation pathway. Since no other oxalate degrading enzymes such as EC 4.1.1.2, oxalate decarboxylase, or EC 1.2.3.4, oxalate oxidase, have been found in yeast, the AAE3-dependent pathway of oxalate degradation may be the sole pathway of degrading oxalate to CO2 in yeast [PMID 24291261].

Reactions in order:
1. coenzyme A + oxalate + ATP => oxalyl-CoA + diphosphate + AMP (EC 6.2.1.8; OXALATE--COA-LIGASE-RXN)
   enzyme: oxalate--CoA ligase, encoded by HORVU.MOREX.r3.2HG0214130
2. H+ + oxalyl-CoA => CO2 + formyl-CoA (EC 4.1.1.8; OXALYL-COA-DECARBOXYLASE-RXN)
   enzyme: oxalyl-CoA decarboxylase, encoded by HORVU.MOREX.r3.3HG0313120
3. H2O + formyl-CoA => H+ + formate + coenzyme A (EC 3.1.2.10; FORMYL-COA-HYDROLASE-RXN)
   no enzyme is linked to this step in the database
4. formate + NAD+ => CO2 + NADH (EC 1.17.1.9; 1.2.1.2-RXN)
   enzyme: formate dehydrogenase, encoded by HORVU.MOREX.r3.7HG0676800

Genes (3): HORVU.MOREX.r3.2HG0214130, HORVU.MOREX.r3.3HG0313120, HORVU.MOREX.r3.7HG0676800
